Organism: Gossypium hirsutum
Source: MapMan bin assignment (PLAZA 5.0)

Genes assigned to this bin (3):
- Gohir.1Z049899
- Gohir.D01G102320
- Gohir.D11G261000

MapMan bin: Photosynthesis > calvin cycle > ribulose-1,5-bisphosphat carboxylase/oxygenase (RuBisCo) activity > RuBisCo heterodimer > large subunit
Identifier: 1.2.1.1.1
Parent bin: Photosynthesis > calvin cycle > ribulose-1,5-bisphosphat carboxylase/oxygenase (RuBisCo) activity > RuBisCo heterodimer
